Polypeptide chain elongation in Oreochromis niloticus

Class: Protein biosynthesis. Proteins placed by automatic annotation (unreviewed entries).

Member: protein-synthesizing GTPase (EC 3.6.5.3). Genes: GFM1 (I3J7A5)
  GTP + H2O = GDP + phosphate + H(+) [RHEA:19669]
